A KEGG organism pathway
Organism: Liberibacter crescens (Prokaryotes > Bacteria > Alphaproteobacteria > Liberibacter)
Derived from the reference map by orthology, which does not show that the pathway is active here.

Reactions:
* L-Tyrosine <=> 3-(4-Hydroxyphenyl)pyruvate. L-Tyrosine + 2-Oxoglutarate <=> 3-(4-Hydroxyphenyl)pyruvate + L-Glutamate (R00734, EC 2.6.1.1, 2.6.1.9). Catalysed by aspartate aminotransferase: B488_11550; histidinol-phosphate aminotransferase: B488_11250.
* 3-Fumarylpyruvate => Pyruvate + Fumarate. 3-Fumarylpyruvate + H2O <=> Fumarate + Pyruvate (R01085, EC 3.7.1.20). Catalysed by fumarylpyruvate hydrolase: B488_12770.

The pathway described above: Tyrosine metabolism - Liberibacter crescens
KEGG pathway lcc00350
Class: Metabolism > Amino acid metabolism
